Organism: Lolium perenne
Source: MapMan bin assignment (PLAZA 5.0)

Genes assigned to this bin (1):
- V3.Lp_chr5_0G13614

MapMan bin: Photosynthesis > photophosphorylation > photosystem I > LHC-I complex > component LHCa6
Identifier: 1.1.4.1.6
Parent bin: Photosynthesis > photophosphorylation > photosystem I > LHC-I complex
